One subsystem of EMBL GEMs Sphingomonas echinoides ATCC 14820, a genome-scale metabolic model of Sphingomonas echinoides ATCC 14820: 8 reactions and 5 genes.
The model file names no subsystems; reactions are grouped by the subsystem or pathway that their identifiers have in BiGG, VMH, KEGG or MetaCyc, so a group may be only a fragment of its pathway.

- H2O + Formamide → Formate + Ammonium in the cytosol. FORAMD (EC 3.5.1.49), encoded by WP_010402553.1.
- 2 Glyoxylate + H+ → CO2 + 2 Hydroxy 3 oxopropanoate in the cytosol. Glyoxalate carboligase (EC 4.1.1.47), encoded by WP_010408867.1.
- (R)-Glycerate + Nicotinamide adenine dinucleotide ⇌ H+ + Nicotinamide adenine dinucleotide - reduced + 2 Hydroxy 3 oxopropanoate in the cytosol. 2 hydroxy 3 oxopropionate reductase  NAD (EC 1.1.1, 1.1.1.60), no gene assigned.
- ATP + 2-Inosose → ADP + Dihydroxyacetone phosphate + 2 H+ + Malonate semialdehyde in the cytosol. Inositol catabolic reactions  lumped, no gene assigned.
- 3 H2O + Alpha L Arabinan → 3 L-Arabinose in the extracellular space. Alpha N arabinofuranosidase, encoded by WP_010404993.1.
- 2-Methylcitrate ⇌ Methylisocitrate in the cytosol. Methyl cis aconitase, no gene assigned.
- 2 H2O + Dextrin → 2 D-Glucose in the cytosol. Maltodextrin glucosidase  dextrin, encoded by WP_010404958.1.
- Beta D glucose 6 phosphate ⇌ Beta D Glucose 1 phosphate in the cytosol. B phosphoglucomutase (EC 5.4.2.6), encoded by WP_010406723.1.

Subsystem: Carbohydrates and related molecules